A KEGG organism pathway
Organism: Varroa jacobsoni (Eukaryotes > Animals > other Arthropods > Chelicerates)
Projected from a reference pathway through KEGG orthologs, so not all of it need apply to this organism.

## Genes
  111262458: aladin-like [K14320]
  111263535: nucleoporin-like protein 2 [K14321]
  111270373: nucleoporin GLE1-like [K18723]
  111273137: DEAD-box helicase Dbp80-like [K18655; EC 5.6.2.7]
  111266140: DEAD-box helicase Dbp80-like [K18655; EC 5.6.2.7]
  Rae1 (111267297): mRNA export factor-like [K14298]
  Nup98-96 (111270752): nuclear pore complex protein Nup98-Nup96-like isoform X1 [K14297]
  111265381: mucin-19-like isoform X1 [K14317]
  mbo (111265764): nuclear pore complex protein Nup88-like [K14318]
  Nup358 (111261045): uncharacterized protein LOC111261045 [K12172; EC 2.3.2.-]
  111264093: ran GTPase-activating protein 1-like [K14319]
  lwr (111259192): SUMO-conjugating enzyme UBC9-B-like [K10577]
  111262100: small ubiquitin-related modifier-like [K12160]
  Nup160 (111269675): nuclear pore complex protein Nup160-like [K14303]
  Nup75 (111265318): nuclear pore complex protein Nup85-like [K14304]
  Sec13 (111261237): protein SEC13 homolog [K14004]
  111266065: protein transport protein SEC13-like isoform X1 [K14004]
  111261343: nuclear pore complex protein Nup107-like [K14301]
  111271926: nuclear pore complex protein Nup107-like [K14301]
  Nup133 (111273718): nuclear pore complex protein Nup133-like isoform X1 [K14300]
  Nup44A (111264375): nucleoporin SEH1-like isoform X1 [K14299]
  Nup43 (111265295): nucleoporin Nup43-like isoform X1 [K14305]
  111260567: nuclear pore glycoprotein p62-like [K14306]
  111262350: ice-structuring glycoprotein-like [K14307]
  Nup54 (111260096): nucleoporin p54-like isoform X1 [K14308]
  Nup205 (111269985): nuclear pore complex protein Nup205-like [K14310]
  Nup154 (111268320): nuclear pore complex protein Nup155-like [K14312]
  111269043: nuclear pore complex protein Nup93-like isoform X1 [K14309]
  111272114: nuclear pore complex protein Nup93-like [K14309]
  Kr-h2 (111265401): transmembrane protein 33-like isoform X1 [K20724]
  111269081: nucleoprotein TPR-like [K09291]
  Nup50 (111263845): nuclear pore complex protein Nup50-like [K14295]
  111263341: nuclear pore complex protein Nup153-like [K14296]
  111258954: importin subunit alpha-5-like [K15043]
  111258955: importin subunit alpha-5-like [K15043]
  111268792: uncharacterized protein LOC111268792 isoform X1 [K15043]
  111270675: uncharacterized protein LOC111270675 [K15043]
  111266143: importin subunit alpha-3-like isoform X1 [K23583]
  111267144: importin subunit alpha-4-like [K23583]
  Kap-alpha1 (111266785): importin subunit alpha-7-like [K15042]
  Fs(2)Ket (111262993): importin subunit beta-1-like [K14293]
  Tnpo (111264354): transportin-1-like [K18752]
  111267185: transportin-3-like isoform X1 [K15436]
  Karybeta3 (111270887): importin-5-like [K20222]
  msk (111267409): importin-7-like isoform X1 [K20223]
  Ipo9 (111265286): importin-9-like [K20224]
  Impbeta11 (111264919): importin-11-like [K25201]
  cdm (111259759): importin-13-like [K25202]
  Snup (111259928): snurportin-1-like isoform X1 [K13151]
  emb (111260346): exportin-1-like [K14290]
  Cse1 (111260347): exportin-2-like [K18423]
  111266759: exportin-T-like [K14288]
  111267068: exportin-4-like isoform X1 [K25203]
  Ranbp21 (111268104): exportin-5-like [K14289]
  ebo (111263238): exportin-6-like [K25204]
  Ranbp16 (111260550): exportin-7-like [K18460]
  111260032: GTP-binding nuclear protein Ran-like isoform X1 [K07936]
  Ran (111266277): GTP-binding nuclear protein Ran [K07936]
  111269333: elongation factor 1-alpha [K03231]
  111270486: elongation factor 1-alpha 1-like [K03231]
  111270443: phosphorylated adapter RNA export protein-like [K14291]
  111265898: phosphorylated adapter RNA export protein-like [K14291]
  Cbp80 (111272343): nuclear cap-binding protein subunit 1-like [K12882]
  Cbp20 (111259679): nuclear cap-binding protein subunit 2-like isoform X1 [K12883]
  Nmd3 (111268232): 60S ribosomal export protein NMD3-like [K07562]
  tsu (111259875): RNA-binding protein 8A-like [K12876]
  mago (111263938): protein mago nashi homolog [K12877]
  111262339: uncharacterized protein LOC111262339 isoform X1 [K14323]
  111270773: eukaryotic initiation factor 4A-III [K13025; EC 5.6.2.7]
  111265484: apoptotic chromatin condensation inducer in the nucleus-like [K12875]
  Bin1 (111260821): histone deacetylase complex subunit SAP18-like isoform X1 [K14324]
  111263976: RNA-binding protein with serine-rich domain 1-B-like [K14325]
  111268141: pinin-like [K13114]
  Ref1 (111272631): THO complex subunit 4-like [K12881]
  Upf1 (111265415): regulator of nonsense transcripts 1-like isoform X1 [K14326; EC 5.6.2.5, 5.6.2.3]
  Upf2 (111271733): regulator of nonsense transcripts 2-like [K14327]
  111269624: regulator of nonsense transcripts 3A-like [K14328]
  111272486: nuclear RNA export factor 1-like [K14284]
  Nxt1 (111263546): NTF2-related export protein 1-like isoform X1 [K14285]
  Hel25E (111263559): spliceosome RNA helicase DDX39B-like [K12812; EC 5.6.2.7]
  111271420: serine/arginine repetitive matrix protein 1-like [K13171]
  Pym (111265569): partner of Y14 and mago-like isoform X1 [K14294]
  Hpr1 (111261843): THO complex subunit 1-like [K12878]
  tho2 (111267687): THO complex subunit 2-like [K12879]
  thoc5 (111273793): THO complex subunit 5 homolog isoform X1 [K13174]
  thoc6 (111264714): THO complex subunit 6 homolog [K13175]
  thoc7 (111269271): THO complex subunit 7 homolog isoform X1 [K13176]
  tex (111258781): THO complex subunit 3-like [K12880]

This pathway is Nucleocytoplasmic transport - Varroa jacobsoni.
KEGG pathway vja03013
Class: Genetic Information Processing > Translation
